Organism: Cellulomonas hominis. Proteins placed by automatic annotation (unreviewed entries).

Member. Genes: CHO01_01000 (A0A511F8V0)
  a CDP-1,2-diacyl-sn-glycerol + 1D-myo-inositol 3-phosphate = a 1,2-diacyl-sn-glycero-3-phospho-(1D-myo-inositol-3-phosphate) + CMP + H(+) [RHEA:60504]
  1,2-di-(9Z-octadecenoyl)-sn-glycero-3-cytidine-5'-diphosphate + 1D-myo-inositol 3-phosphate = 1,2-di-(9Z-octadecenoyl)-sn-glycero-3-phospho-(1D-myo-inositol-3-phosphate) + CMP + H(+) [RHEA:61216]

Pathway: phosphatidylinositol phosphate biosynthesis (phospholipid metabolism) in Cellulomonas hominis.
